Pathway: Base excision repair - Mycobacterium kokjensenii
KEGG pathway mkk03410
Organism: Mycobacterium kokjensenii (Prokaryotes > Bacteria > Actinomycetota > Mycolicibacter)
Genes are placed on KEGG's reference pathway by orthology. The organism may not use every step.
Only part of this genome's gene assignments is listed here.
Class: Genetic Information Processing > Replication and repair

Genes:
  ligA (MU0083_002544): DNA ligase (NAD+) [K01972; EC 6.5.1.2]
  polA (MU0083_001676): DNA polymerase I [K02335; EC 2.7.7.7]
  nth (MU0083_003568): endonuclease III [K10773; EC 3.2.2.-, 4.2.99.18]
  MU0083_001121: uracil-DNA glycosylase [K21929; EC 3.2.2.27]
